Organism: Homo sapiens

Components:
CFAP299 (Cilia- and flagella-associated protein 299, UniProt Q6V702)
ANKRD30B (Ankyrin repeat domain-containing protein 30B, UniProt Q9BXX2)
ANKRD30A (Ankyrin repeat domain-containing protein 30A, UniProt Q9BXX3)

hu.MAP: huMAP3_03688.1
Evidence: machine learning method evidence used in automatic assertion (ECO:0008004)

Complex: Predicted complex ANKRD30A-ANKRD30B-CFAP299
Complex Portal accession: CPX-11715